Lipid metabolism > lipid droplet-associated activities > lipid droplet biogenesis factor (SEIPIN)
Chenopodium quinoa, MapMan bin assignment (PLAZA 5.0)

Identifier: 5.9.1
Parent bin: Lipid metabolism > lipid droplet-associated activities

Genes assigned to this bin (4):
AUR62039500, AUR62006654, LOC110736423, AUR62036614
